RNA biosynthesis > transcriptional regulation > C2C2 transcription factor superfamily > GATA trancription factor families
Lactuca sativa, MapMan bin assignment (PLAZA 5.0)

Identifier: 15.5.1.3
Parent bin: RNA biosynthesis > transcriptional regulation > C2C2 transcription factor superfamily
Child terms with annotated genes: RNA biosynthesis > transcriptional regulation > C2C2 transcription factor superfamily > GATA trancription factor families > transcription factor (A/B-GATA) (26); RNA biosynthesis > transcriptional regulation > C2C2 transcription factor superfamily > GATA trancription factor families > transcription factor (C-GATA) (4); RNA biosynthesis > transcriptional regulation > C2C2 transcription factor superfamily > GATA trancription factor families > transcription factor (D-GATA) (1)

RNA biosynthesis > transcriptional regulation > C2C2 transcription factor superfamily > GATA trancription factor families > transcription factor (A/B-GATA) (26):
Lsat_1_v5_gn_1_34581 Lsat_1_v5_gn_1_46020 Lsat_1_v5_gn_1_64100 Lsat_1_v5_gn_2_100261 Lsat_1_v5_gn_2_42120 Lsat_1_v5_gn_2_57840 Lsat_1_v5_gn_2_76320 Lsat_1_v5_gn_2_78320 Lsat_1_v5_gn_3_128781 Lsat_1_v5_gn_3_44100 Lsat_1_v5_gn_3_75520 Lsat_1_v5_gn_3_76460 Lsat_1_v5_gn_4_148820 Lsat_1_v5_gn_4_67040 Lsat_1_v5_gn_5_145340 Lsat_1_v5_gn_5_33721 Lsat_1_v5_gn_6_115200 Lsat_1_v5_gn_6_19400 Lsat_1_v5_gn_6_36761 Lsat_1_v5_gn_6_62960 Lsat_1_v5_gn_7_10301 Lsat_1_v5_gn_7_37240 Lsat_1_v5_gn_7_73740 Lsat_1_v5_gn_8_166400 Lsat_1_v5_gn_8_20201
Lsat_1_v5_gn_9_68900

RNA biosynthesis > transcriptional regulation > C2C2 transcription factor superfamily > GATA trancription factor families > transcription factor (C-GATA) (4):
Lsat_1_v5_gn_4_88520, Lsat_1_v5_gn_5_110200, Lsat_1_v5_gn_7_83621, Lsat_1_v5_gn_9_79080

RNA biosynthesis > transcriptional regulation > C2C2 transcription factor superfamily > GATA trancription factor families > transcription factor (D-GATA) (1):
- Lsat_1_v5_gn_6_95060
